Organism: Lentzea waywayandensis. Proteins placed by automatic annotation (unreviewed entries).

Member: phosphatidylglycerol--prolipoprotein diacylglyceryl transferase (EC 2.5.1.145). Genes: lgt (SAMN04488564_105344, A0A1I6ET94), lgt (SAMN04488564_109152, A0A1I6F7G6)
  L-cysteinyl-[prolipoprotein] + a 1,2-diacyl-sn-glycero-3-phospho-(1'-sn-glycerol) = an S-1,2-diacyl-sn-glyceryl-L-cysteinyl-[prolipoprotein] + sn-glycerol 1-phosphate + H(+) [RHEA:56712]

Pathway: lipoprotein biosynthesis (diacylglyceryl transfer) (protein modification) in Lentzea waywayandensis.
